Pentose and glucuronate interconversion in Bordetella petrii DSM 12804

Class: Carbohydrate metabolism. Proteins placed by automatic annotation (unreviewed entries).

Member: mannonate dehydratase (EC 4.2.1.8). Genes: Bpet3941 (A9I6B4)
  D-mannonate = 2-dehydro-3-deoxy-D-gluconate + H2O [RHEA:20097]
